KDO(2)-lipid A biosynthesis in Luteimonas chenhongjianii

Class: Glycolipid biosynthesis. Proteins placed by automatic annotation (unreviewed entries).

Sub-pathway: KDO(2)-lipid A from CMP-3-deoxy-D-manno-octulosonate and lipid IV(A)
Step 3 of 4: Kdo2-lipid IVA acyltransferase (EC 2.3.1.241). Genes: lpxL (CNR27_01245, A0A290XAQ2)
  an alpha-Kdo-(2->4)-alpha-Kdo-(2->6)-lipid IVA + a fatty acyl-[ACP] = an alpha-Kdo-(2->4)-alpha-Kdo-(2->6)-(acyl)-lipid IVA + holo-[ACP] [RHEA:69396]

Not placed at a step:
Other members. Genes: acpP (CNR27_07980, A0A290XE68)
